# Sphingolipid metabolism - Kibdelosporangium phytohabitans
KEGG pathway kphy00600
Organism: Kibdelosporangium phytohabitans (Prokaryotes > Bacteria > Actinomycetota > Kibdelosporangium)
Derived from the reference map by orthology, which does not show that the pathway is active here.
Class: Metabolism > Lipid metabolism

Reactions
  Sphingosine 1-phosphate => Ethanolamine phosphate. Sphingosine 1-phosphate <=> Ethanolamine phosphate + Hexadecenal (R06516, EC 4.1.2.27). Catalysed by sphinganine-1-phosphate aldolase: AOZ06_42995.
  Sphinganine 1-phosphate => Ethanolamine phosphate. Sphinganine 1-phosphate <=> Ethanolamine phosphate + Hexadecanal (R02464, EC 4.1.2.27). Catalysed by sphinganine-1-phosphate aldolase: AOZ06_42995.
  Digalactosylceramide => Galactosylceramide. Digalactosylceramide + H2O <=> Galactosylceramide + D-Galactose (R04019, EC 3.2.1.22). Catalysed by alpha-galactosidase: AOZ06_05440, AOZ06_13550, AOZ06_14370, AOZ06_39875.
  Glucosylceramide => N-Acylsphingosine. Glucosylceramide + H2O <=> D-Glucose + N-Acylsphingosine (R01498, EC 3.2.1.45). Catalysed by glucosylceramidase: AOZ06_17340.
  Lactosylceramide => Glucosylceramide. Lactosylceramide + H2O <=> Glucosylceramide + D-Galactose (R03355, EC 3.2.1.23). Catalysed by beta-galactosidase: AOZ06_34110.
  Gangliotriaosylceramide-II3 sulfate => Lactosylceramide sulfate. Gangliotriaosylceramide-II3 sulfate + H2O <=> Lactosylceramide sulfate + N-Acetyl-D-galactosamine (R12963, EC 3.2.1.52). Catalysed by hexosaminidase: AOZ06_05695, AOZ06_39880, AOZ06_40605, AOZ06_45710.
  GM4 => Galactosylceramide. Galactosylceramide + N-Acetylneuraminate <=> GM4 + H2O (R04018, EC 3.2.1.18). Catalysed by sialidase-1: AOZ06_19375, AOZ06_35070.
  Globoside => alpha-D-Galactosyl-(1->4)-beta-D-galactosyl-(1->4)-beta-D-glucosyl-(1<->1)-ceramide. alpha-D-Galactosyl-(1->4)-beta-D-galactosyl-(1->4)-beta-D-glucosyl-(1<->1)-ceramide + N-Acetyl-D-galactosamine <=> Globoside + H2O (R04184, EC 3.2.1.52). Catalysed by hexosaminidase: AOZ06_05695, AOZ06_39880, AOZ06_40605, AOZ06_45710.
  alpha-D-Galactosyl-(1->4)-beta-D-galactosyl-(1->4)-beta-D-glucosyl-(1<->1)-ceramide => Lactosylceramide. alpha-D-Galactosyl-(1->4)-beta-D-galactosyl-(1->4)-beta-D-glucosyl-(1<->1)-ceramide + H2O <=> D-Galactose + Lactosylceramide (R03618, EC 3.2.1.22). Catalysed by alpha-galactosidase: AOZ06_05440, AOZ06_13550, AOZ06_14370, AOZ06_39875.
  N-Acetyl-D-galactosaminyl-(N-acetylneuraminyl)-D-galactosyl-D-glucosylceramide => GM3. N-Acetyl-D-galactosaminyl-(N-acetylneuraminyl)-D-galactosyl-D-glucosylceramide + H2O <=> GM3 + N-Acetyl-D-galactosamine (R04586, EC 3.2.1.52). Catalysed by hexosaminidase: AOZ06_05695, AOZ06_39880, AOZ06_40605, AOZ06_45710.
  GM3 => Lactosylceramide. Lactosylceramide + N-Acetylneuraminate <=> GM3 + H2O (R03491, EC 3.2.1.18). Catalysed by sialidase-1: AOZ06_19375, AOZ06_35070.
  GA2 => Lactosylceramide. GA2 + H2O <=> Lactosylceramide + N-Acetyl-D-galactosamine (R03492, EC 3.2.1.52). Catalysed by hexosaminidase: AOZ06_05695, AOZ06_39880, AOZ06_40605, AOZ06_45710.
  D-Glucosylsphingosine => Sphingosine. D-Glucosylsphingosine + H2O <=> D-Glucose + Sphingosine (R13178, EC 3.2.1.45). Catalysed by glucosylceramidase: AOZ06_17340.

Compounds on the reference map, across all species
L-Serine; Palmitoyl-CoA; N-Acylsphingosine; Sphingosine; Ethanolamine phosphate; Sphingomyelin; Sphinganine; Sphinganine 1-phosphate; Glucosylceramide; Lactosylceramide; Psychosine; Galactosylceramide; 3-Dehydrosphinganine; Ceramide 1-phosphate; D-Glucosylsphingosine; Globoside; Lactosylceramide sulfate; Sphingosyl-phosphocholine; GM3; alpha-D-Galactosyl-(1->4)-beta-D-galactosyl-(1->4)-beta-D-glucosyl-(1<->1)-ceramide; N-Acetyl-D-galactosaminyl-(N-acetylneuraminyl)-D-galactosyl-D-glucosylceramide; D-Galactosyl-N-acetyl-D-galactosaminyl-(N-acetylneuraminyl)-D-galactosyl-D-glucosylceramide; Ceramide 2-aminoethylphosphonate; Ceramide phosphoethanolamine; Sphingosine 1-phosphate; Sulfatide; Digalactosylceramide; Digalactosylceramide sulfate; GM4; GA2; GA1; Dihydroceramide; Phytosphingosine; Phytoceramide; Gangliotriaosylceramide-II3 sulfate

Related pathways
  Glycine, serine and threonine metabolism
